Carbon fixation in photosynthetic organisms - Streptomyces nojiriensis
KEGG pathway snf00710
Organism: Streptomyces nojiriensis (Prokaryotes > Bacteria > Actinomycetota > Streptomyces)
Derived from the reference map by orthology, which does not show that the pathway is active here.
Only part of this genome's gene assignments is listed here.
Class: Metabolism > Energy metabolism

CAM (Crassulacean acid metabolism), dark (module M00168, complete in this genome):
(1) Phosphoenolpyruvate + CO2 => Oxaloacetate. Orthophosphate + Oxaloacetate <=> H2O + Phosphoenolpyruvate + CO2 (R00345, EC 4.1.1.31). Catalysed by phosphoenolpyruvate carboxylase: ppc (JYK04_03698).
(2) Oxaloacetate => (S)-Malate. (S)-Malate + NAD+ <=> Oxaloacetate + NADH + H+ (R00342, EC 1.1.1.37). Catalysed by malate dehydrogenase: mdh (JYK04_05215).

Reductive pentose phosphate cycle (Calvin cycle) (module M00165, partly present):
(1) CO2 + D-Ribulose 1,5-bisphosphate => 3-Phospho-D-glycerate. Reaction R00024.
(2) 3-Phospho-D-glycerate => 3-Phospho-D-glyceroyl phosphate. ATP + 3-Phospho-D-glycerate <=> ADP + 3-Phospho-D-glyceroyl phosphate (R01512, EC 2.7.2.3). Catalysed by phosphoglycerate kinase: pgk (JYK04_02584).
(3) 3-Phospho-D-glyceroyl phosphate => D-Glyceraldehyde 3-phosphate. D-Glyceraldehyde 3-phosphate + Orthophosphate + NAD+ <=> 3-Phospho-D-glyceroyl phosphate + NADH + H+ (R01061, EC 1.2.1.12). Catalysed by glyceraldehyde 3-phosphate dehydrogenase (phosphorylating): gap2_1 (JYK04_00542), gap2_2 (JYK04_02585), gap2_3 (JYK04_06914).
(4) D-Glyceraldehyde 3-phosphate <=> Glycerone phosphate (R01015, EC 5.3.1.1). Catalysed by triosephosphate isomerase (TIM): tpiA (JYK04_02583).
(5) D-Glyceraldehyde 3-phosphate + Glycerone phosphate => D-Fructose 1,6-bisphosphate. D-Fructose 1,6-bisphosphate <=> Glycerone phosphate + D-Glyceraldehyde 3-phosphate (R01068, EC 4.1.2.13). Catalysed by fructose-bisphosphate aldolase, class II: fba_1 (JYK04_01376), fba_2 (JYK04_04672).
(6) D-Fructose 1,6-bisphosphate => D-Fructose 6-phosphate. D-Fructose 1,6-bisphosphate + H2O <=> D-Fructose 6-phosphate + Orthophosphate (R00762, EC 3.1.3.11). Catalysed by fructose-1,6-bisphosphatase II: glpX (JYK04_05422).
(7) D-Fructose 6-phosphate + D-Glyceraldehyde 3-phosphate <=> D-Erythrose 4-phosphate + D-Xylulose 5-phosphate (R01067, EC 2.2.1.1). Catalysed by transketolase: tkt (JYK04_02575).
(8) D-Erythrose 4-phosphate + Glycerone phosphate => Sedoheptulose 1,7-bisphosphate. Sedoheptulose 1,7-bisphosphate <=> Glycerone phosphate + D-Erythrose 4-phosphate (R01829, EC 4.1.2.13). Catalysed by fructose-bisphosphate aldolase, class II: fba_1, fba_2.
(9) From the product of step 7: D-Erythrose 4-phosphate + D-Fructose 6-phosphate => Sedoheptulose 7-phosphate + D-Glyceraldehyde 3-phosphate. Sedoheptulose 7-phosphate + D-Glyceraldehyde 3-phosphate <=> D-Erythrose 4-phosphate + D-Fructose 6-phosphate (R08575, EC 2.2.1.2). Catalysed by transaldolase: tal_1 (JYK04_02576).
(10) From the product of step 8: Sedoheptulose 1,7-bisphosphate => Sedoheptulose 7-phosphate. Reaction R01845.
(11) Sedoheptulose 7-phosphate + D-Glyceraldehyde 3-phosphate <=> D-Ribose 5-phosphate + D-Xylulose 5-phosphate (R01641, EC 2.2.1.1). Catalysed by transketolase: tkt.
(12) D-Ribose 5-phosphate <=> D-Ribulose 5-phosphate (R01056, EC 5.3.1.6). Catalysed by ribose 5-phosphate isomerase B: rpiB_1 (JYK04_03263), rpiB_2 (JYK04_08187).
(13) From the product of step 11: D-Xylulose 5-phosphate => D-Ribulose 5-phosphate. D-Ribulose 5-phosphate <=> D-Xylulose 5-phosphate (R01529, EC 5.1.3.1). Catalysed by ribulose-phosphate 3-epimerase: rpe (JYK04_02128).
(14) D-Ribulose 5-phosphate => D-Ribulose 1,5-bisphosphate. Reaction R01523.

Further reactions:
* Pyruvate => Phosphoenolpyruvate. ATP + Pyruvate + Orthophosphate <=> AMP + Phosphoenolpyruvate + Diphosphate (R00206, EC 2.7.9.1). Catalysed by pyruvate, orthophosphate dikinase: ppdK (JYK04_03155).

Modules complete in this genome:
* CAM (Crassulacean acid metabolism), dark (M00168)
